A KEGG organism pathway
Organism: Rhinolophus hipposideros (lesser horseshoe bat) (Eukaryotes > Animals > Mammals > Chiroptera)
The steps and any description are KEGG's general ones. This genome's genes are matched to them by orthology.
Only part of this genome's gene assignments is listed here.

## Interactions and regulation (reference wiring, genes placed by orthology)
  Prostaglandin I2 activates ADRB1 group (ADRB1, ADORA2A, HTR6, PTGER2, CRHR2, LHCGR).
  ADRB1 group activates LOC308490892/LOC308490893.
  LOC308490892/LOC308490893 activates ADCY1 group (ADCY1, ADCY2, ADCY3, ADCY4, ADCY5).
  ADCY1 group activates 3',5'-Cyclic AMP.
  3',5'-Cyclic AMP activates HCN2, CNGA2/CNGA3/CNGB1, RAPGEF3/RAPGEF4 and PRKACB/PRKACA.
  RAPGEF3/RAPGEF4 activates RRAS/RRAS2, MAPK9/MAPK10/MAPK8 and RAP1B/LOC308503469.
  RRAS/RRAS2 activates PLD2/PLD1.
  PLD2/PLD1 activates Phosphatidate.
  RAP1B/LOC308503469 activates AFDN, PIK3CA group (PIK3CA, PIK3CD, PIK3CB, PIK3R1, PIK3R2, LOC308500685) and RAF1.
  RAF1 activates MAP2K2 by phosphorylation.
  MAP2K2 activates MAPK1/MAPK3 by phosphorylation.
  MAPK1/MAPK3 activates CREB1 group (CREB1, CREB3L4, CREB3L2, CREB3L1, CREB3, CREB3L3, CREB5) by phosphorylation.
  CREB1 group induces expression of FOS.
  PIK3CA group indirectly activates AKT2/AKT3/AKT1.
  PRKACB/PRKACA activates SOX9.
  PRKACB/PRKACA inhibits BAD, NFATC1, GLI3 and RAF1 by phosphorylation.
  PRKACB/PRKACA activates the complex of CREBBP/EP300 + CREB1 group, the complex of NFKB1/RELA + NFKBIA, RYR2, GRIN2A/GRIN2C/GRIN2D, GRIA2/GRIA3/GRIA4, CFTR, ATP2B4 group (ATP2B4, ATP2B3, ATP2B1, ATP2B2), CACNA1C/CACNA1D/CACNA1S, PDE4D group (PDE4D, PDE4B, PDE4A, PDE4C, PDE10A), LIPE and TNNI3 by phosphorylation.
  GLI3 induces expression of GLI1, PTCH1 and HHIP.
  SOX9 induces expression of AMH.
  Oleoylethanolamide activates ADRB1 group.
  L-Adrenaline activates ADRB1 group and HTR1B group (HTR1B, HTR1E, HTR1A, HTR1D, HTR1F, CHRM1, CHRM2, EDNRA, SSTR2, OXTR).
  GCG activates ADRB1 group.
  L-Noradrenaline activates ADRB1 group and HTR1B group.
  CGA activates ADRB1 group.
  CRH activates ADRB1 group.
  CGA/FSHB activates ADRB1 group.
  POMC activates ADRB1 group.
  Serotonin activates ADRB1 group and HTR1B group.
  Dopamine activates ADRB1 group and HTR1B group.
  3-Hydroxyoctanoate activates HTR1B group.
  4-Aminobutanoate activates HTR1B group.
  (S)-Lactate activates HTR1B group.
  Adenosine activates ADRB1 group and HTR1B group.
  Acetylcholine activates HTR1B group.
  (R)-3-Hydroxybutanoate activates HTR1B group.
  Succinate activates HTR1B group.
  Prostaglandin E2 activates ADRB1 group and HTR1B group.
  Calcium cation activates CALM3 group (CALM3, CALM1, CALML4, CALML6, CALM2, LOC308488488, LOC308494843, LOC308497357, LOC308501159).
  CALM3 group activates ADCY1 group.
  CAMK2A group (CAMK2A, CAMK2G, CAMK2D, CAMK2B, CAMK4) inhibits ADCY1 group.
  CAMK2A group inhibits PDE4D group by phosphorylation.
  NFKB1/RELA induces expression of AMH.
  ROCK1 inhibits PPP1R12A by phosphorylation.

## Genes
  ACOX1 (308488154): acyl-CoA oxidase [K00232; EC 1.3.3.6]
  ACOX3 (308503105): acyl-CoA oxidase [K00232; EC 1.3.3.6]
  PIK3CA (308489018): phosphatidylinositol-4,5-bisphosphate 3-kinase catalytic subunit alpha/beta/delta [K00922; EC 2.7.1.153]
  PIK3CD (308501275): phosphatidylinositol-4,5-bisphosphate 3-kinase catalytic subunit alpha/beta/delta [K00922; EC 2.7.1.153]
  PIK3CB (308507213): phosphatidylinositol-4,5-bisphosphate 3-kinase catalytic subunit alpha/beta/delta [K00922; EC 2.7.1.153]
  PLD2 (308488179): phospholipase D1/2 [K01115; EC 3.1.4.4]
  PLD1 (308507597): phospholipase D1/2 [K01115; EC 3.1.4.4]
  BAD (308504277): Bcl-2-antagonist of cell death [K02158]
  LOC308488488 (308488488): calmodulin [K02183]
  CALM3 (308490358): calmodulin [K02183]
  LOC308494843 (308494843): calmodulin [K02183]
  LOC308497357 (308497357): calmodulin [K02183]
  CALM1 (308497999): calmodulin [K02183]
  CALML4 (308498425): calmodulin [K02183]
  CALML6 (308500967): calmodulin [K02183]
  LOC308501159 (308501159): calmodulin [K02183]
  CALM2 (308506330): calmodulin [K02183]
  NFKB1 (308496654): nuclear factor NF-kappa-B p105 subunit [K02580]
  PIK3R1 (308499960): phosphoinositide-3-kinase regulatory subunit alpha/beta/delta [K02649]
  LOC308500685 (308500685): phosphoinositide-3-kinase regulatory subunit alpha/beta/delta [K02649]
  PIK3R2 (308509166): phosphoinositide-3-kinase regulatory subunit alpha/beta/delta [K02649]
  CHRM1 (308503176): muscarinic acetylcholine receptor M1 [K04129]
  CHRM2 (308492776): muscarinic acetylcholine receptor M2 [K04130]
  ADRB1 (308508276): adrenergic receptor beta-1 [K04141]
  HTR1B (308492252): 5-hydroxytryptamine receptor 1 [K04153]
  HTR1E (308492464): 5-hydroxytryptamine receptor 1 [K04153]
  HTR1A (308499794): 5-hydroxytryptamine receptor 1 [K04153]
  HTR1D (308500534): 5-hydroxytryptamine receptor 1 [K04153]
  HTR1F (308508545): 5-hydroxytryptamine receptor 1 [K04153]
  HTR6 (308500480): 5-hydroxytryptamine receptor 6 [K04162]
  EDNRA (308509522): endothelin receptor type A [K04197]
  SSTR2 (308488490): somatostatin receptor 2 [K04218]
  OXTR (308507098): oxytocin receptor [K04229]
  LHCGR (308505880): lutropin-choriogonadotropic hormone receptor [K04248]
  PTGER2 (308497684): prostaglandin E receptor 2 [K04259]
  ADORA2A (308492525): adenosine receptor A2a [K04266]
  PRKACB (308500581): protein kinase A [K04345; EC 2.7.11.11]
  PRKACA (308509116): protein kinase A [K04345; EC 2.7.11.11]
  RAPGEF4 (308498667): Rap guanine nucleotide exchange factor 4 [K04351]
  RAF1 (308507257): RAF proto-oncogene serine/threonine-protein kinase [K04366; EC 2.7.11.1]
  MAP2K2 (308508648): mitogen-activated protein kinase kinase 2 [K04369; EC 2.7.12.2]
  MAPK1 (308492400): mitogen-activated protein kinase 1/3 [K04371; EC 2.7.11.24]
  MAPK3 (308493891): mitogen-activated protein kinase 1/3 [K04371; EC 2.7.11.24]
  FOS (308497349): proto-oncogene protein c-fos [K04379]
  MAPK9 (308491899): mitogen-activated protein kinase 8/9/10 (c-Jun N-terminal kinase) [K04440; EC 2.7.11.24]
  MAPK10 (308493796): mitogen-activated protein kinase 8/9/10 (c-Jun N-terminal kinase) [K04440; EC 2.7.11.24]
  MAPK8 (308508380): mitogen-activated protein kinase 8/9/10 (c-Jun N-terminal kinase) [K04440; EC 2.7.11.24]
  NFATC1 (308509949): nuclear factor of activated T-cells, cytoplasmic 1 [K04446]
  AKT2 (308490466): RAC serine/threonine-protein kinase [K04456; EC 2.7.11.1]
  AKT3 (308493304): RAC serine/threonine-protein kinase [K04456; EC 2.7.11.1]
  AKT1 (308497689): RAC serine/threonine-protein kinase [K04456; EC 2.7.11.1]
  CREBBP (308493412): E1A/CREB-binding protein [K04498; EC 2.3.1.48]
  EP300 (308502650): E1A/CREB-binding protein [K04498; EC 2.3.1.48]
  ROCK1 (308510008): Rho-associated protein kinase 1 [K04514; EC 2.7.11.39]
  CAMK2A (308491482): calcium/calmodulin-dependent protein kinase (CaM kinase) II [K04515; EC 2.7.11.17]
  CAMK2G (308507873): calcium/calmodulin-dependent protein kinase (CaM kinase) II [K04515; EC 2.7.11.17]
  CAMK2D (308509327): calcium/calmodulin-dependent protein kinase (CaM kinase) II [K04515; EC 2.7.11.17]
  CAMK2B (308510569): calcium/calmodulin-dependent protein kinase (CaM kinase) II [K04515; EC 2.7.11.17]
  CRHR2 (308510143): corticotropin releasing hormone receptor 2 [K04579]
  LOC308490892 (308490892): guanine nucleotide-binding protein G(s) subunit alpha [K04632]
  LOC308490893 (308490893): guanine nucleotide-binding protein G(s) subunit alpha [K04632]
  AMH (308508985): anti-mullerian hormone [K04665]
  NFKBIA (308497343): NF-kappa-B inhibitor alpha [K04734]
  RELA (308504232): transcription factor p65 [K04735]
  CACNA1C (308501977): voltage-dependent calcium channel L type alpha-1C [K04850]
  CACNA1D (308507715): voltage-dependent calcium channel L type alpha-1D [K04851]
  CACNA1S (308493141): voltage-dependent calcium channel L type alpha-1S [K04857]
  KCNK2 (308487271): potassium channel subfamily K member 2 [K04913]
  CNGA2 (308494606): cyclic nucleotide gated channel alpha 2 [K04949]
  CNGA3 (308505858): cyclic nucleotide gated channel alpha 3 [K04950]
  CNGB1 (308489582): cyclic nucleotide gated channel beta 1 [K04952]
  HCN2 (308509093): hyperpolarization activated cyclic nucleotide-gated potassium channel 2 [K04955]
  RYR2 (308493173): ryanodine receptor 2 [K04962]
  CFTR (308493089): cystic fibrosis transmembrane conductance regulator [K05031; EC 5.6.1.6]
  GRIA2 (308509596): glutamate receptor 2 [K05198]
  GRIA3 (308494363): glutamate receptor 3 [K05199]
  GRIA4 (308503123): glutamate receptor 4 [K05200]
  GRIN2A (308493760): glutamate receptor ionotropic, NMDA 2A [K05209]
  GRIN2C (308488796): glutamate receptor ionotropic, NMDA 2C [K05211]
  GRIN2D (308490482): glutamate receptor ionotropic, NMDA 2D [K05212]
  POMC (308506191): proopiomelanocortin [K05228]
  FSHB (308504134): follitropin subunit beta [K05250]
  CRH (308506987): corticotropin-releasing hormone [K05256]
  GCG (308498853): glucagon [K05259]
  ABCC4 (308496354): ATP-binding cassette, subfamily C (CFTR/MRP), member 4 [K05673]
  AFDN (308491560): afadin [K05702]
  ATP2B4 (308487961): P-type Ca2+ transporter type 2B [K05850; EC 7.2.2.10]
  ATP2B3 (308495465): P-type Ca2+ transporter type 2B [K05850; EC 7.2.2.10]
  ATP2B1 (308501621): P-type Ca2+ transporter type 2B [K05850; EC 7.2.2.10]
  ATP2B2 (308507442): P-type Ca2+ transporter type 2B [K05850; EC 7.2.2.10]
  ATP2A3 (308488544): P-type Ca2+ transporter type 2A [K05853; EC 7.2.2.10]
  ATP2A2 (308492155): P-type Ca2+ transporter type 2A [K05853; EC 7.2.2.10]
  ATP2A1 (308493774): P-type Ca2+ transporter type 2A [K05853; EC 7.2.2.10]
  CAMK4 (308499571): calcium/calmodulin-dependent protein kinase IV [K05869; EC 2.7.11.17]
  CREB1 (308498640): cyclic AMP-responsive element-binding protein 1 [K05870]
  PTCH1 (308505302): patched 1 [K06225]
  GLI3 (308510211): zinc finger protein GLI3 [K06230]
  HHIP (308508665): hedgehog interacting protein [K06231]
  PPP1R12A (308501630): protein phosphatase 1 regulatory subunit 12A [K06270]
  LIPE (308490151): hormone-sensitive lipase [K07188; EC 3.1.1.79]
  RRAS (308489560): Ras-related protein R-Ras [K07829]
  RRAS2 (308504237): Ras-related protein R-Ras2 [K07830]
  RAP1B (308502696): Ras-related protein Rap-1B [K07836]
  LOC308503469 (308503469): Ras-related protein Rap-1B [K07836]
  RAC2 (308502058): Ras-related C3 botulinum toxin substrate 2 [K07860]
  RAPGEF3 (308502497): Rap guanine nucleotide exchange factor 3 [K08014]
  ADCY1 (308510581): adenylate cyclase 1 [K08041; EC 4.6.1.1]
  ADCY2 (308500075): adenylate cyclase 2 [K08042; EC 4.6.1.1]
  ADCY3 (308506087): adenylate cyclase 3 [K08043; EC 4.6.1.1]
  ADCY4 (308497683): adenylate cyclase 4 [K08044; EC 4.6.1.1]
  ADCY5 (308487676): adenylate cyclase 5 [K08045; EC 4.6.1.1]
  CGA (308492483): glycoprotein hormones alpha chain [K08522]
  CREB5 (308510290): cyclic AMP-responsive element-binding protein 5 [K09047]
  CREB3L4 (308487917): cyclic AMP-responsive element-binding protein 3 [K09048]
  CREB3L2 (308493079): cyclic AMP-responsive element-binding protein 3 [K09048]
  CREB3L1 (308503642): cyclic AMP-responsive element-binding protein 3 [K09048]
  CREB3 (308504621): cyclic AMP-responsive element-binding protein 3 [K09048]
  CREB3L3 (308509144): cyclic AMP-responsive element-binding protein 3 [K09048]
  TNNI3 (308489415): troponin I, cardiac muscle [K12044]
  PDE4D (308500183): cAMP-specific phosphodiesterase 4 [K13293; EC 3.1.4.53]
  PDE4B (308500323): cAMP-specific phosphodiesterase 4 [K13293; EC 3.1.4.53]
  PDE4A (308508726): cAMP-specific phosphodiesterase 4 [K13293; EC 3.1.4.53]
  PDE4C (308509179): cAMP-specific phosphodiesterase 4 [K13293; EC 3.1.4.53]
  GLI1 (308501971): zinc finger protein GLI1 [K16797]
  SOX9 (308488036): transcription factor SOX9 (SOX group E) [K18435]
  PDE10A (308496249): cAMP and cAMP-inhibited cGMP 3',5'-cyclic phosphodiesterase 10 [K18438; EC 3.1.4.17, 3.1.4.35]

This pathway is cAMP signaling pathway - Rhinolophus hipposideros (lesser horseshoe bat).
KEGG pathway rhii04024
Class: Environmental Information Processing > Signal transduction
